Target: Crkl
Organism: Mus musculus (translated from human by orthology)
Evidence: text mining, prediction, high-throughput screens or automatic expansion of pathway diagrams; not curated as such by hand
Identifier: P47941
Protein name: Crk-like protein

Text-mined or predicted regulation:
Cdk1 (Cyclin-dependent kinase 1) acts on Crkl [NetworKIN; PMID 17570479]
Gsk3b (Glycogen synthase kinase-3 beta) acts on Crkl [NetworKIN; PMID 17570479]
Transcription factors without a cited paper, each regulates transcription of Crkl: Bcl3, Bclaf1, Bdp1, Brf2, Ccnt2, E2f4, Elf1, Ep300, Fosl1, Gata2, Gtf2b, Hdac2, Hmgn3, Jun, Mafk, Max, Mxi1, Myc, Nrf1, Rad21, Setdb1, Sin3a, Sirt6, Smarca4, Smc3, Sp1, Srf, Stat1, Tal1, Trim28, Xrcc4, Yy1, Zbtb33, Zbtb7a [ENCODE-proximal]; Cebpa, Egr1, Epas1, Esr1, Fos, Foxa1, Foxp1, Gata3, Hnf4a, Mitf, Tfap2c [PAZAR, DoRothEA confidence D]; Ctcf [ARACNe-GTEx, ENCODE-proximal, PAZAR, DoRothEA confidence D]; Ets1, Znf263 [ENCODE-proximal, PAZAR, DoRothEA confidence D]; Lef1, Zfp384, Znf318 [ReMap, DoRothEA confidence D]
Phosphorylation at Ser107 by Cdk1 [KEA; PMID 17570479]; Gsk3b [KEA; PMID 17570479]
Phosphorylation at Tyr207 by Bcr [Sparser; PMID 26500649]